Organism: Coffea canephora

Inferred computationally, by protein orthology, from the curated rice pathway; names of forms and residue numbers follow that pathway's proteins.

Steps (the source gives no order; links and order are inferred where one step's product is used by another):

Reaction 1: Activation of CDK-activating kinase
Reaction: GSCOC_T00022465001 + GSCOC_T00015350001 → CAK:CycH-1
Location: nucleoplasm
Where:
  CAK:CycH-1 = complex of GSCOC_T00022465001, GSCOC_T00015350001
Followed by: step 3

Reaction 2: Formation of partially active CDKA:CycD complex
Reaction: GSCOC_T00026944001 + CycD → CDKA:CycD
Location: nucleoplasm
Where:
  CycD = any of GSCOC_T00032077001, Homologues of CycD3-2, Homologues of CycD4-1
  Homologues of CycD3-2 = any of GSCOC_T00039944001, GSCOC_T00012254001, GSCOC_T00034880001
  Homologues of CycD4-1 = any of GSCOC_T00036631001, GSCOC_T00033751001
  CDKA:CycD = complex of GSCOC_T00026944001, CycD
Followed by: step 3, step 4

Reaction 3: Formation of active Phospho-CDKA:CycD complex
Reaction: CDKA:CycD + ATP → Phospho-CDKA:CycD + ADP
Location: nucleoplasm
Catalysed by: CAK:CycH-1, cyclin-dependent protein serine/threonine kinase activity (EC 2.7.11.22)
Where:
  Phospho-CDKA:CycD = complex of CycD, phospho-GSCOC_T00026944001
  phospho-GSCOC_T00026944001: with phosphorylated residue

Reaction 4: Inactivation of CDKA:CycD complex by binding of CDK inhibitors
Reaction: Homologues of KRP4 + CDKA:CycD → CDKA:CycD:KRP
Location: nucleoplasm
Where:
  Homologues of KRP4 = any of GSCOC_T00016367001, GSCOC_T00016368001
  CDKA:CycD:KRP = complex of Homologues of KRP4, CDKA:CycD

Participating genes (11): GSCOC_T00012254001, GSCOC_T00015350001, GSCOC_T00016367001, GSCOC_T00016368001, GSCOC_T00022465001, GSCOC_T00026944001, GSCOC_T00032077001, GSCOC_T00033751001, GSCOC_T00034880001, GSCOC_T00036631001, GSCOC_T00039944001

These steps make up the pathway: G1 phase
Plant Reactome R-CCN-9640760

Parent pathway: Mitosis